lgr6
Organism: Danio rerio
Protein name: Leucine-rich repeat-containing G protein-coupled receptor 6

Ligands in cell-cell communication lists:
- rspo1 (R-spondin-1): listed by ConnectomeDB2025; inferred from the human pair; PMID 21727895
- rspo2: listed by ConnectomeDB2025; inferred from the human pair; PMID 21727895
- rspo3 (R-spondin-3): listed by ConnectomeDB2025; inferred from the human pair; PMID 21727895
- rspo4: listed by ConnectomeDB2025; inferred from the human pair; PMID 21727895